Phospholipid metabolism in Kitasatospora griseola

Class: Lipid metabolism. Proteins placed by automatic annotation (unreviewed entries).

Member: CDP-diacylglycerol--glycerol-3-phosphate 1-phosphatidyltransferase (EC 2.7.8.5). Genes: TR51_08110 (A0A0D0NYN9)
  a CDP-1,2-diacyl-sn-glycerol + sn-glycerol 3-phosphate = a 1,2-diacyl-sn-glycero-3-phospho-(1'-sn-glycero-3'-phosphate) + CMP + H(+) [RHEA:12593]
Other members. Genes: TR51_06895 (A0A0D0Q7K3)
